D-tagatose 6-phosphate degradation in Tunturiibacter empetritectus

Class: Carbohydrate metabolism. Proteins placed by automatic annotation (unreviewed entries).

Sub-pathway: D-glyceraldehyde 3-phosphate and glycerone phosphate from D-tagatose 6-phosphate
Step 2 of 2: tagatose-bisphosphate aldolase (EC 4.1.2.40). Genes: HDF08_002969 (A0A852VGV6)
  D-tagatofuranose 1,6-bisphosphate = D-glyceraldehyde 3-phosphate + dihydroxyacetone phosphate [RHEA:22948]
